One subsystem of EMBL GEMs Chlamydia felis Fe C 56, a genome-scale metabolic model of Chlamydia felis Fe C 56: 4 reactions and 1 gene.
The model file names no subsystems; reactions are grouped by the subsystem or pathway that their identifiers have in BiGG, VMH, KEGG or MetaCyc, so a group may be only a fragment of its pathway.

1. Arginine decarboxylase, EC 4.1.1.19
   L-Arginine + H+ → Agmatine + CO2  (cytosol)
   Genes: WP_011457839.1

2. Glutamate 5-kinase, EC 2.7.2.11
   ATP + L-Glutamate → ADP + L-Glutamate 5-phosphate  (cytosol)

3. Glutamate-5-semialdehyde dehydrogenase, EC 1.2.1.41
   L-Glutamate 5-phosphate + H+ + Nicotinamide adenine dinucleotide phosphate - reduced → L-Glutamate 5-semialdehyde + Nicotinamide adenine dinucleotide phosphate + Phosphate  (cytosol)

4. Succinate-semialdehyde dehydrogenase (NADP), EC 1.2.1.79
   H2O + Nicotinamide adenine dinucleotide phosphate + Succinic semialdehyde → 2 H+ + Nicotinamide adenine dinucleotide phosphate - reduced + Succinate  (cytosol)

Subsystem: Arginine and proline metabolism